Gut microbiome atlas model msp_0899, a genome-scale metabolic model of unclassified Clostridiales 4 (metagenomic species pangenome msp_0899): subsystems with one or two reactions
The model file names no subsystems; reactions are grouped by the subsystem or pathway that their identifiers have in BiGG, VMH, KEGG or MetaCyc, so a group may be only a fragment of its pathway.

1. Pyrophosphate phosphohydrolase, EC 3.6.1.1
   H2O + PPi → 2 Phosphate + 2 H+  (cytosol)
Subsystem: (aminomethyl)phosphonate degradation

1. pyruvate:NAD+ 2-oxidoreductase (CoA-acetylating), EC 1.2.4.1, 1.8.1.4, 2.3.1.12, 1.2.1.51
   NAD + CoA + Pyruvate → NADH + CO2 + Acetyl-CoA  (cytosol)
Subsystem: pyruvate fermentation to acetate and lactate I

1. Superoxide:superoxide oxidoreductase, EC 1.15.1.1
   2 O2- → O2 + H2O2  (cytosol)
Subsystem: superoxide radicals degradation

1. L-Alanine racemase, EC 5.1.1.1
   L-Alanine ⇌ D-Alanine  (cytosol)
2. D-AlanineD-Alanine ligase (ADP-forming), EC 6.3.2.4
   ATP + 2 D-Alanine → ADP + Phosphate + H+ + Ala-Ala  (cytosol)
Subsystem: D-Alanine metabolism

1. (S)-3-Hydroxy-3-methylglutaryl-CoA acetoacetate-lyase, EC 4.1.3.4
   HMG-CoA ⇌ Acetyl-CoA + Acetoacetate  (cytosol)
2. Succinyl-CoA:3-oxo-acid CoA-transferase, EC 2.8.3.5
   Succinyl-CoA + Acetoacetate ⇌ Succinate + Acetoacetyl-CoA  (cytosol)
Subsystem: Synthesis and degradation of ketone bodies

1. glutathione hydralase (periplasmic), EC 2.3.2.2, 3.4.11.4
   H2O + GSH ⇌ L-Glutamate + Cys-Gly  (cytosol)
2. membrane alanyl aminopeptidase, EC 3.4.11.2, 3.4.11.1, 3.4.11.23, 3.4.13.3
   H2O + Cys-Gly ⇌ Glycine + L-Cysteine  (cytosol)
Subsystem: Glutathione metabolism

1. ATP:D-fructose-6-phosphate 1-phosphotransferase, EC 2.7.1.11
   ATP + D-fructose-6-phosphate → ADP + D-fructose-1,6-bisphosphate  (cytosol)
2. D-Fructose-1,6-bisphosphate D-glyceraldehyde-3-phosphate-lyase, EC 4.1.2.13
   D-fructose-1,6-bisphosphate ⇌ Glycerone-phosphate + Glyceraldehyde3-phosphate  (cytosol)
Subsystem: Methane metabolism

1. 3-Aminopropanoate:2-oxoglutarate aminotransferase, EC 2.6.1.19, 2.6.1.55
   2-Oxoglutarate + beta-Alanine ⇌ L-Glutamate + 3-Oxopropanoate  (cytosol)
Subsystem: beta-Alanine metabolism

1. D-Fructose 6-phosphate:D-glyceraldehyde-3-phosphate glycolaldehyde, EC 2.2.1.1
   D-fructose-6-phosphate + Glyceraldehyde3-phosphate ⇌ D-Xylulose5-phosphate + D-Erythrose4-phosphate  (cytosol)
2. Sedoheptulose 1,7-bisphosphate D-glyceraldehyde-3-phosphate-lyase, EC 4.1.2.13
   Sedoheptulose 1,7-bisphosphate ⇌ Glycerone-phosphate + D-Erythrose4-phosphate  (cytosol)
Subsystem: Carbon fixation in photosynthetic organisms

1. myo-Inositol 1-phosphate phosphahydrolase, EC 3.1.3.25
   H2O + Inositol 1-phosphate → Phosphate + H+ + L-Inositol  (cytosol)
2. myo-Inositol 4-phosphate phosphahydrolase, EC 3.1.3.25
   H2O + Inositol 4-phosphate → Phosphate + H+ + L-Inositol  (cytosol)
Subsystem: Inositol phosphate metabolism

1. L-Valine:pyruvate aminotransferase, EC 2.6.1.66
   Pyruvate + L-Valine ⇌ L-Alanine + 3-Methyl-2-oxobutanoate  (cytosol)
2. 3-Carboxy-3-hydroxy-4-methylpentanoate 3-methyl-2-oxobutanoate-lyase, EC 2.3.3.13, 4.1.3.12
   H2O + Acetyl-CoA + 3-Methyl-2-oxobutanoate → CoA + H+ + 2-Isopropylmalate  (cytosol)
Subsystem: Valine, leucine and isoleucine biosynthesis

1. 4-hydroxybenzaldehyde:NAD+ oxidoreductase, EC 1.2.1.28, 1.2.1.64, 1.2.1.67
   H2O + NAD + p-Hydroxybenzaldehyde → NADH + 2 H+ + 4-Hydroxybenzoate  (cytosol)
Subsystem: Toluene degradation

1. D-Arabinose ketol-isomerase, EC 5.3.1.3
   D-Arabinose ⇌ D-Ribulose  (cytosol)
Subsystem: D-arabinose degradation II

1. ATP:Sedoheptulose 7-phosphate 1-phosphotransferase, EC 2.7.1.11
   ATP + Sedoheptulose7-phosphate → ADP + Sedoheptulose 1,7-bisphosphate  (cytosol)
Subsystem: sedoheptulose bisphosphate bypass

1. L-Aspartate-4-semialdehyde hydro-lyase (adding pyruvate and, EC 4.2.1.52
   Pyruvate + L-Aspartate4-semialdehyde → 2 H2O + H+ + Dihydrodipicolinate  (cytosol)
Subsystem: L-lysine biosynthesis I

1. amygdalin beta-glucosidase, EC 3.2.1.117
   H2O + (R)-Amygdalin → D-Glucose + (R)-Prunasin  (cytosol)
2. (R)-Prunasin beta-D-glucohydrolase, EC 3.2.1.118
   H2O + (R)-Prunasin → D-Glucose + Mandelonitrile  (cytosol)
Subsystem: Cyanoamino acid metabolism

1. 4-Hydroxyphenylacetate:CoA ligase (AMP-forming), EC 6.2.1.30, 6.2.1.-
   ATP + CoA + H+ + 4-Hydroxyphenylacetate → PPi + AMP + 4-Hydroxyphenylacetyl-CoA  (cytosol)
2. 3,4-Dihydroxyphenylethyleneglycol:NAD+ oxidoreductase, EC 1.1.1.1
   NADH + H+ + 3,4-Dihydroxymandelaldehyde → NAD + 3,4-Dihydroxyphenylethyleneglycol  (cytosol)
Subsystem: Tyrosine metabolism

1. 3alpha,7alpha,12alpha-Trihydroxy-5beta-cholanate:NAD+, EC 1.1.1.159
   NADH + H+ + 3alpha,12alpha-Dihydroxy-7-oxo-5beta-cholanate → NAD + Cholate  (cytosol)
Subsystem: glycocholate metabolism (bacteria)

1. 4-Nitrophenyl phosphate phosphohydrolase, EC 3.1.3.1, 3.1.3.2, 3.1.3.41
   H2O + 4-Nitrophenyl phosphate → Phosphate + H+ + PNP  (cytosol)
Subsystem: Aminobenzoate degradation

1. D-Arabinonate hydro-lyase, EC 4.2.1.5
   D-Arabinonate → H2O + 2-Dehydro-3-deoxy-D-xylonate  (cytosol)
Subsystem: superpathway of pentose and pentitol degradation

1. (R)-Propane-1,2-diol:NAD+ oxidoreductase, EC 1.1.1.77
   NADH + H+ + D-Lactaldehyde → NAD + (R)-1,2-Propanediol  (cytosol)
Subsystem: methylglyoxal degradation VI

1. CTP:3-deoxy-D-manno-octulosonate cytidylyltransferase, EC 2.7.7.38
   CTP + KDO → PPi + CMP-KDO  (cytosol)
2. UDP-2,3-bis(3-hydroxytetradecanoyl)-beta-D-glucosamine:2,3-bis-(3-, EC 2.4.1.182
   UDP-2,3-bis(3-hydroxytetradecanoyl)glucosamine + Lipid X ⇌ UDP + Lipid A disaccharide  (cytosol)
Subsystem: Lipopolysaccharide biosynthesis

1. O3-Acetyl-L-serine acetate-lyase (adding hydrogen sulfide), EC 2.5.1.47
   O-Acetyl-L-serine + Selenide ⇌ Acetate + H+ + Selenocysteine  (cytosol)
Subsystem: superpathway of seleno-compound metabolism

1. epsilon-Caprolactone lactonohydrolase, EC 3.1.1.17
   H2O + 2-Oxepanone → H+ + 6-Hydroxyhexanoate  (cytosol)
Subsystem: Caprolactam degradation

1. D-threo-2,4-diaminopentanoate:NADP+ oxidoreductase(phosphorylating), EC 1.2.1.12, 1.4.1.12
   H2O + NADP + 2,4-Diaminopentanoate ⇌ NADPH + NH3 + H+ + 2-Amino-4-oxopentanoate  (cytosol)
Subsystem: D-Arginine and D-ornithine metabolism

1. 3-Ketolactose galactohydrolase, EC 3.2.1.23
   H2O + 3-Ketolactose → beta-D-Glucose + 3-Keto-beta-D-galactose  (cytosol)
Subsystem: lactose degradation II

1. beta-D-Glucosyl-2-coumarinate glucohydrolase, EC 3.2.1.21
   H2O + beta-D-Glucosyl-2-coumarinate → D-Glucose + 2-Coumarinate  (cytosol)
Subsystem: Phenylpropanoid biosynthesis

1. cis-4,5-dihydroxycyclohexa-1(6),2-diene-1,2-dicarboxylate:NAD+, EC 1.3.1.64
   NAD + Phthalate-4,5-cis-dihydrodiol → NADH + H+ + 4,5-Dihydroxyphthalate  (cytosol)
Subsystem: Polycyclic aromatic hydrocarbon degradation

1. Chloroacetic acid halidohydrolase, EC 3.8.1.2, 3.8.1.3
   H2O + Chloroacetic acid ⇌ H+ + Cl- + Glycolate  (cytosol)
Subsystem: Chlorocyclohexane and chlorobenzene degradation

1. UDP-N-acetyl-D-mannosamine:N-acetyl-beta-D-, EC 2.4.1.187
   UDP-N-acetyl-D-mannosamine + Undecaprenyl diphospho N-acetyl-glucosamine ⇌ UDP + N-Acetyl-beta-D-mannosaminyl-1,4-N-acetyl-D- glucosaminyldiphosphoundecaprenol  (cytosol)
Subsystem: poly(ribitol phosphate) wall teichoic acid biosynthesis I (B. subtilis)

1. FMNH2:NADP+ oxidoreductase, EC 1.5.1.29
   NADPH + FMN + H+ → NADP + FMNH2  (cytosol)
Subsystem: Butirosin and neomycin biosynthesis

1. sedoheptulose-7-phosphate:D-glyceraldehyde-3-phosphate, EC 2.2.1.1
   ribose-5-phosphate + Aminofructose 6-phosphate → Sedoheptulose7-phosphate + Iminoerythrose 4-phosphate  (cytosol)
Subsystem: Biosynthesis of ansamycins

1. alcohol:NAD+ oxidoreductase, EC 1.1.1.1
   NADH + H+ + 1-Naphthaldehyde → NAD + 1-Naphthalenemethanol  (cytosol)
2. alcohol:NAD+ oxidoreductase, EC 1.1.1.1
   NADH + H+ + 2-Naphthaldehyde → NAD + (2-Naphthyl)methanol  (cytosol)
Subsystem: Naphthalene degradation

1. 1,2-Dihydronaphthalene-1,2-diol dehydrogenase, EC 1.3.1.20
   NADP + 1,2-Dihydronaphthalene-1,2-diol → NADPH + H+ + 1,2-Naphthalenediol  (cytosol)
Subsystem: Metabolism of xenobiotics by cytochrome P450

1. fatty-acid--CoA ligase (tetradecanoate), EC 6.2.1.3
   ATP + CoA + H+ + Myristic acid → PPi + AMP + Myristoyl-CoA  (cytosol)
Subsystem: long-chain fatty acid activation

1. primary_alcohol:NAD+ oxidoreductase, EC 1.1.1.1, 1.1.1.71
   NADH + H+ + RCHO → NAD + 1-Alcohol  (cytosol)
2. Rubredoxin:NAD+ oxidoreductase, EC 1.18.1.1, 1.18.1.4
   NAD + Reduced rubredoxin ⇌ NADH + H+ + Oxidized rubredoxin  (cytosol)
Subsystem: Fatty Acid Degradation

1. GDPmannose:dolichyl-phosphate O-beta-D-mannosyltransferase, EC 2.4.1.83
   GDP-mannose + Dolichyl phosphate ⇌ GDP + Dolichyl phosphate D-mannose  (cytosol)
Subsystem: N-Glycan biosynthesis

1. rxn06663, EC 1.1.1.101
   NADPH + H+ + O-Alkylglycerone phosphate → NADP + 1-Alkyl-sn-glycero-3-phosphate  (cytosol)
2. Acetyl-CoA:1-alkyl-sn-glycero-3-phosphate 2-O-acetyltransferase, EC 2.3.1.51
   Acyl-CoA + 1-Alkyl-sn-glycero-3-phosphate → CoA + 2-Acyl-1-alkyl-sn-glycero-3-phosphate  (cytosol)
Subsystem: Ether lipid metabolism

1. N-Acetyl-D-galactosaminyl-(N-acetylneuraminyl)-D-galactosyl-D-, EC 3.2.1.52
   H2O + GM2 → N-Acetyl-D-chondrosamine + GM3  (cytosol)
Subsystem: Glycosphingolipid biosynthesis - ganglio series

1. rxn07456, EC 6.3.5.5
   2 ATP + NH3 + H2CO3 → 2 ADP + Phosphate + H+ + Carbamoylphosphate  (cytosol)
Subsystem: UREA CYCLE

1. D-Ala-D-Ala dipeptidase, EC 3.4.13.22, 3.4.17.14
   H2O + Ala-Ala ⇌ 2 D-Alanine  (cytosol)
Subsystem: vancomycin resistance I

1. rxn07489, EC 3.1.3.-
   H2O + L-Galactose 1-phosphate → Phosphate + H+ + L-Galactose  (cytosol)
Subsystem: Ascorbate and aldarate metabolism

1. rxn07573, EC 1.1.1.-
   NADPH + H+ + 3-Oxostearoyl-CoA → NADP + 3-Hydroxystearoyl-CoA  (cytosol)
Subsystem: Biosynthesis of unsaturated fatty acids

1. ATP:lipoate adenylyltransferase, EC 2.7.7.63
   ATP + H+ + Lipoate ⇌ PPi + Lipoyl-AMP  (cytosol)
2. rxn07585, EC 2.7.7.63
   Lipoyl-AMP + Apoprotein → AMP + H+ + Protein N6-(lipoyl)lysine  (cytosol)
Subsystem: Lipoic acid metabolism

1. UDP-N-acetylglucosamine:undecaprenylphosphate N-acetylglucosamine -1-phosphate transferase, EC 2.7.8.33
   UDP-N-acetylglucosamine + Undecaprenylphosphate ⇌ UMP + Undecaprenyl diphospho N-acetyl-glucosamine  (cytosol)
Subsystem: enterobacterial common antigen biosynthesis

1. 2-Oxogluterate dehydrogenase, EC 1.2.4.2, 1.8.1.4, 2.3.1.61
   NAD + CoA + 2-Oxoglutarate → NADH + CO2 + Succinyl-CoA  (cytosol)
Subsystem: superpathway of cytosolic glycolysis (plants), pyruvate dehydrogenase and TCA cycle

1. fatty-acyl-ACP hydrolase, EC 3.1.2.14
   H2O + Palmitoyl-ACP → H+ + Palmitate + ACP  (cytosol)
Subsystem: superpathway of fatty acid biosynthesis II (plant)

1. stearoyl-glycerol-3-phosphate O-acyltransferase, EC 2.3.1.15
   Glycerol-3-phosphate + strcoa → CoA + 1-octadecanoyl-sn-glycerol 3-phosphate  (cytosol)
Subsystem: superpathway of phospholipid biosynthesis I (bacteria)

1. beta-D-glucuronoside glucuronosohydrolase, EC 3.2.1.31
   H2O + Luteolin 7-O-[beta-D-glucuronosyl-(1->2)-beta-D-glucuronide]-4'-O-beta-D- glucuronide → Glucuronate + Luteolin 7-O-beta-D-diglucuronide  (cytosol)
Subsystem: Flavone and flavonol biosynthesis

1. retinol: NADP+ oxidoreductase, EC 1.1.1.-, 1.1.1.300
   NADPH + H+ + Retinal → NADP + Retinol  (cytosol)
Subsystem: Retinol metabolism

1. S-sulfanylglutathione:oxygen oxidoreductase, EC 1.13.11.18
   H2O + O2 + S-Sulfanylglutathione → GSH + Sulfite  (cytosol)
Subsystem: sulfide oxidation III (persulfide dioxygenase)

1. trans-3-Chloro-2-propene-1-ol:NAD+ oxidoreductase, EC 1.1.1.1
   NAD + trans-3-Chloro-2-propene-1-ol ⇌ NADH + H+ + 3-Chloroallyl aldehyde  (cytosol)
2. cis-3-Chloro-2-propene-1-ol:NAD+ oxidoreductase, EC 1.1.1.1
   NAD + cis-3-Chloro-2-propene-1-ol ⇌ NADH + H+ + cis-3-Chloroallyl aldehyde  (cytosol)
Subsystem: Chloroalkane and chloroalkene degradation

1. 4-isopropenyl-7-methyloxepan-2-one lactonohydrolase, EC 3.1.1.83
   H2O + (4S,7R)-4-Isopropenyl-7-methyl-2-oxo-oxepanone → (3S)-6-Hydroxy-3-isopropenyl-heptanoate  (cytosol)
Subsystem: Limonene and pinene degradation

1. ATP synthase (four protons for one ATP) (periplasm), EC 3.6.3.14, 7.1.2.2
   ADP [cytosol] + Phosphate [cytosol] + 4 H+ [extracellularC] → H2O [cytosol] + ATP [cytosol] + 3 H+ [cytosol]
Subsystem: ATP biosynthesis

1. 4-Methyl-2-oxopentanoate:NAD+ oxidoreductase, EC 1.2.1.25
   ADP + Phosphate + Isovaleryl-CoA → ATP + CoA + Isovaleric acid  (cytosol)
Subsystem: L-leucine degradation I